A KEGG organism pathway
Organism: Novilysobacter avium (Prokaryotes > Bacteria > other Gammaproteobacteria > Novilysobacter)
Genes are placed on KEGG's reference pathway by orthology. The organism may not use every step.

Reaction sequence 1
(1) D-Fructose 6-phosphate => D-Glucosamine 6-phosphate. L-Glutamine + D-Fructose 6-phosphate <=> L-Glutamate + D-Glucosamine 6-phosphate (R00768, EC 2.6.1.16). Catalysed by glutamine---fructose-6-phosphate transaminase (isomerizing): glmS (INQ42_10960).
(2) D-Glucosamine 6-phosphate <=> alpha-D-Glucosamine 1-phosphate. alpha-D-Glucosamine 1-phosphate <=> D-Glucosamine 6-phosphate (R02060, EC 5.4.2.10). Catalysed by phosphoglucosamine mutase: glmM (INQ42_07995).
(3) alpha-D-Glucosamine 1-phosphate => N-Acetyl-alpha-D-glucosamine 1-phosphate. Acetyl-CoA + alpha-D-Glucosamine 1-phosphate <=> CoA + N-Acetyl-alpha-D-glucosamine 1-phosphate (R05332, EC 2.3.1.157). Catalysed by bifunctional UDP-N-acetylglucosamine pyrophosphorylase / glucosamine-1-phosphate N-acetyltransferase: glmU (INQ42_10965).
(4) N-Acetyl-alpha-D-glucosamine 1-phosphate => UDP-N-acetyl-alpha-D-glucosamine. UTP + N-Acetyl-alpha-D-glucosamine 1-phosphate <=> Diphosphate + UDP-N-acetyl-alpha-D-glucosamine (R00416, EC 2.7.7.23). Catalysed by bifunctional UDP-N-acetylglucosamine pyrophosphorylase / glucosamine-1-phosphate N-acetyltransferase: glmU.
(5) UDP-N-acetyl-alpha-D-glucosamine => UDP-N-acetyl-3-(1-carboxyvinyl)-D-glucosamine. Phosphoenolpyruvate + UDP-N-acetyl-alpha-D-glucosamine <=> UDP-N-acetyl-3-(1-carboxyvinyl)-D-glucosamine + Orthophosphate (R00660, EC 2.5.1.7). Catalysed by UDP-N-acetylglucosamine 1-carboxyvinyltransferase: murA (INQ42_04005).
(6) UDP-N-acetyl-3-(1-carboxyvinyl)-D-glucosamine => UDP-N-acetylmuramate. UDP-N-acetylmuramate + NAD+ <=> UDP-N-acetyl-3-(1-carboxyvinyl)-D-glucosamine + NADH + H+ (R03191, EC 1.3.1.98). Catalysed by UDP-N-acetylmuramate dehydrogenase: murB (INQ42_04865). Alternatively: UDP-N-acetylmuramate + NADP+ <=> UDP-N-acetyl-3-(1-carboxyvinyl)-D-glucosamine + NADPH + H+ (R03192, EC 1.3.1.98). Catalysed by UDP-N-acetylmuramate dehydrogenase: murB.

Reaction sequence 2
(1) 1,6-Anhydro-N-acetyl-beta-muramate => N-Acetylmuramic acid 6-phosphate. ATP + 1,6-Anhydro-N-acetyl-beta-muramate + H2O <=> ADP + N-Acetylmuramic acid 6-phosphate (R12755, EC 2.7.1.170). Catalysed by anhydro-N-acetylmuramic acid kinase: INQ42_00845.
(2) N-Acetylmuramic acid 6-phosphate => N-Acetylmuramate. N-Acetylmuramic acid 6-phosphate + H2O <=> N-Acetylmuramate + Orthophosphate (R11785, EC 3.1.3.105). Catalysed by N-acetyl-D-muramate 6-phosphate phosphatase: INQ42_05000.
(3) N-Acetylmuramate => N-Acetylmuramic acid alpha-1-phosphate. N-Acetylmuramate + ATP <=> N-Acetylmuramic acid alpha-1-phosphate + ADP (R11024, EC 2.7.1.221). Catalysed by N-acetylmuramate 1-kinase: INQ42_04050.
(4) N-Acetylmuramic acid alpha-1-phosphate => UDP-N-acetylmuramate. N-Acetylmuramic acid alpha-1-phosphate + UTP <=> UDP-N-acetylmuramate + Diphosphate (R11025, EC 2.7.7.99). Catalysed by N-acetyl-alpha-D-muramate 1-phosphate uridylyltransferase: INQ42_04045.

Reaction sequence 3
(1) D-Fructose 6-phosphate <=> D-Mannose 6-phosphate. D-Mannose 6-phosphate <=> D-Fructose 6-phosphate (R00772, EC 5.3.1.8). Catalysed by mannose-1-phosphate guanylyltransferase / mannose-6-phosphate isomerase: INQ42_10565.
(2) D-Mannose 6-phosphate <=> D-Mannose 1-phosphate (R01818, EC 5.4.2.8). Catalysed by phosphomannomutase / phosphoglucomutase: INQ42_00815.
(3) D-Mannose 1-phosphate <=> GDP-mannose. GTP + D-Mannose 1-phosphate <=> Diphosphate + GDP-mannose (R00885, EC 2.7.7.13). Catalysed by mannose-1-phosphate guanylyltransferase / mannose-6-phosphate isomerase: INQ42_10565.

Reaction sequence 4
(1) UDP-glucose => UDP-glucuronate. UDP-glucose + H2O + 2 NAD+ <=> UDP-glucuronate + 2 NADH + 2 H+ (R00286, EC 1.1.1.22). Catalysed by UDPglucose 6-dehydrogenase: INQ42_07385.
(2) UDP-glucuronate <=> UDP-D-galacturonate (R01385, EC 5.1.3.6). Catalysed by UDP-glucuronate 4-epimerase: INQ42_04400.

Reaction sequence 5 (genes listed for only part of it)
(1) alpha-D-Glucose => alpha-D-Glucose 6-phosphate. Reaction R01786 or R02189. No gene is listed for this step.
(2) alpha-D-Glucose 6-phosphate <=> D-Glucose 1-phosphate. D-Glucose 1-phosphate <=> alpha-D-Glucose 6-phosphate (R00959, EC 5.4.2.2). Catalysed by phosphoglucomutase: INQ42_06565; phosphomannomutase / phosphoglucomutase: INQ42_00815.
(3) D-Glucose 1-phosphate <=> UDP-glucose. UTP + D-Glucose 1-phosphate <=> Diphosphate + UDP-glucose (R00289, EC 2.7.7.9). Catalysed by UTP--glucose-1-phosphate uridylyltransferase: galU (INQ42_06255).

Further reactions
UDP-glucose <=> UDP-alpha-D-galactose (R00291, EC 5.1.3.2). Catalysed by UDP-glucose 4-epimerase: galE (INQ42_08285).
N-Acetyl-D-glucosamine => N-Acetyl-alpha-D-glucosamine 1-phosphate. N-Acetyl-D-glucosamine + ATP <=> N-Acetyl-alpha-D-glucosamine 1-phosphate + ADP (R08968, EC 2.7.1.162, 2.7.1.-). Catalysed by N-acetylmuramate 1-kinase: INQ42_04050.
Chitobiose => N-Acetyl-D-glucosamine. Chitobiose + H2O <=> 2 N-Acetyl-D-glucosamine (R00022, EC 3.2.1.52). Catalysed by beta-N-acetylhexosaminidase: nagZ (INQ42_09050).
alpha-D-Glucose 6-phosphate <=> beta-D-Fructose 6-phosphate (R02740, EC 5.3.1.9). Catalysed by glucose-6-phosphate isomerase: pgi (INQ42_06570).
alpha-D-Glucose 6-phosphate <=> D-Fructose 6-phosphate (R13199, EC 5.3.1.9). Catalysed by glucose-6-phosphate isomerase: pgi.
D-Glucose 1-phosphate => dTDP-glucose. dTTP + D-Glucose 1-phosphate <=> Diphosphate + dTDP-glucose (R02328, EC 2.7.7.24). Catalysed by glucose-1-phosphate thymidylyltransferase: rfbA (INQ42_04205).
D-Mannose => D-Mannose 6-phosphate. Protein N(pi)-phospho-L-histidine + D-Mannose <=> Protein histidine + D-Mannose 6-phosphate (R02630, EC 2.7.1.191). Catalysed by mannose PTS system EIIA component: INQ42_03945.

Compounds on the reference map, across all species
UDP-glucose; D-Glucose; UDP-N-acetyl-alpha-D-glucosamine; UDP-alpha-D-galactose; D-Fructose 6-phosphate; D-Fructose; GDP-mannose; D-Glucose 1-phosphate; CMP-N-acetylneuraminate; N-Acetyl-D-glucosamine; D-Mannose; UDP-glucuronate; D-Xylose; UDP-D-xylose; D-Glucuronate; UDP-N-acetyl-D-galactosamine; D-Arabinose; L-Arabinose; alpha-D-Glucose; N-Acetylneuraminate; D-Mannose 6-phosphate; GDP-L-fucose; D-Glucosamine; D-Galacturonate; D-Glucosamine 6-phosphate; N-Acetyl-D-glucosamine 6-phosphate; GDP-glucose; alpha-D-Galactose 1-phosphate; Chitin; ADP-glucose; CDP-glucose; UDP-D-galacturonate; D-Mannose 1-phosphate; N-Acetyl-D-mannosamine; alpha-D-Glucose 6-phosphate; Pectin; Chitosan; UDP-L-arabinose; GDP-D-mannuronate; alpha-D-Galactose; Ferricytochrome b5; Ferrocytochrome b5; L-Fucose; UDP-N-acetylmuramate; N-Acetyl-D-galactosamine; UDP-N-acetyl-D-mannosamine; CDP-4-dehydro-6-deoxy-D-glucose; GDP-4-dehydro-6-deoxy-D-mannose; UDP-apiose; Chitobiose; CDP-abequose; UDP-L-rhamnose; GDP-L-galactose; 1,4-beta-D-Xylan; Arabinan; N-Acetylmuramate; GDP-6-deoxy-D-talose; L-Fucose 1-phosphate; GDP-6-deoxy-D-mannose; N-Glycoloyl-neuraminate; CDP-3,6-dideoxy-D-glucose; CDP-3,6-dideoxy-D-mannose; CMP-N-glycoloylneuraminate; UDP-alpha-D-galactofuranose; beta-L-Arabinose 1-phosphate; 1-Phospho-alpha-D-galacturonate; UDP-4-dehydro-6-deoxy-D-glucose; N-Acetyl-D-mannosamine 6-phosphate; CDP-4-dehydro-3,6-dideoxy-D-glucose; N-Acetyl-alpha-D-glucosamine 1-phosphate; UDP-N-acetyl-2-amino-2-deoxy-D-glucuronate; UDP-2-acetamido-4-dehydro-2,6-dideoxyglucose; UDP-2-acetamido-4-amino-2,4,6-trideoxy-alpha-D-glucose; UDP-N-acetyl-3-(1-carboxyvinyl)-D-glucosamine; D-Glucuronate 1-phosphate; D-Glucosaminide; alpha-D-Glucosamine 1-phosphate; UDP-N-acetyl-D-mannosaminouronate; N-Acetylneuraminate 9-phosphate; D-Galactosamine 6-phosphate; UDP-6-sulfoquinovose; UDP-N-acetyl-D-galactosaminuronic acid; GDP-L-gulose; UDP-L-Ara4N; UDP-L-Ara4FN; UDP-L-Ara4O; Undecaprenyl phosphate alpha-L-Ara4FN; Undecaprenyl phosphate alpha-L-Ara4N; alpha-D-Arabinopyranose 1-phosphate; N-Acetylmuramic acid 6-phosphate; GDP-D-arabinopyranose; CDP-4-dehydro-3,6-dideoxy-D-glucose epimer; CDP-ascarylose; UDP-4-keto-rhamnose; N-Acetyl-alpha-D-galactosamine 1-phosphate; UDP-L-arabinofuranose; UDP-2,3-diacetamido-2,3-dideoxy-alpha-D-glucuronate; UDP-2,3-diacetamido-2,3-dideoxy-alpha-D-mannuronate; 1,6-Anhydro-N-acetyl-beta-muramate; UDP-2-acetamido-2,6-dideoxy-beta-L-arabino-hexos-4-ulose; UDP-4-amino-4,6-dideoxy-N-acetyl-beta-L-altrosamine; UDP-2,4-bis(acetamido)-2,4,6-trideoxy-beta-L-altropyranose; 2,4-Bis(acetamido)-2,4,6-trideoxy-beta-L-altropyranose; Pseudaminic acid; CMP-pseudaminic acid; UDP-N,N'-diacetylbacillosamine; UDP-2-acetamido-3-amino-2,3-dideoxy-alpha-D-glucuronate; UDP-2-acetamido-2-deoxy-alpha-D-ribo-hex-3-uluronate; N,N'-Diacetyllegionaminate; CMP-N,N'-diacetyllegionaminate; 2,4-Diacetamido-2,4,6-trideoxy-D-mannopyranose; GDP-4-amino-4,6-dideoxy-alpha-D-mannose; GDP-4-acetamido-4,6-dideoxy-alpha-D-mannose; 3-Deoxy-D-glycero-D-galacto-non-2-ulopyranosonate; N-Acetylmuramic acid alpha-1-phosphate; 3-Deoxy-D-glycero-D-galacto-non-2-ulopyranosonate 9-phosphate; CMP-3-deoxy-D-glycero-D-galacto-non-2-ulopyranosonate; alpha-D-Galactosamine 1-phosphate

Name of this pathway: Amino sugar and nucleotide sugar metabolism - Novilysobacter avium
KEGG pathway lavi00520
Class: Metabolism > Carbohydrate metabolism

Modules complete in this genome
UDP-GlcNAc biosynthesis, prokaryotes, Fru-6P => UDP-GlcNAc (M00909)
UDP-MurNAc biosynthesis, Fru-6P => UDP-MurNAc (M00995)
UDP-GlcA/GalA biosynthesis, UDP-Glc => UDP-GlcA => UDP-GalA (M00999)
UDP-MurNAc biosynthesis, anhMurNAc => UDP-MurNAc (M00996)
GDP-Man biosynthesis, Fru-6P => GDP-Man (M01000)

Related pathways
Glycolysis / Gluconeogenesis; Pentose and glucuronate interconversions; Fructose and mannose metabolism; Galactose metabolism; Ascorbate and aldarate metabolism; Starch and sucrose metabolism; Polyketide sugar unit biosynthesis; Acarbose and validamycin biosynthesis; Lipopolysaccharide biosynthesis; Peptidoglycan biosynthesis
